Organism: Capsicum annuum

Inferred computationally, by protein orthology, from the curated rice pathway; names of forms and residue numbers follow that pathway's proteins.

Steps (the source gives no order; links and order are inferred where one step's product is used by another):

(1) IAA efflux into nucleus
Inputs: PIN/IAA [cytosol]
Outputs: IAA [nucleoplasm]
Where:
  PIN/IAA = complex of PIN protein, IAA
  PIN protein = any of LOC107862230, Homologues of PIN 1b (LOC_OS11G04190), Homologues of PIN 3a (LOC_OS01G45550)
  Homologues of PIN 1b (LOC_OS11G04190) = any of LOC107844003, LOC107843769
  Homologues of PIN 3a (LOC_OS01G45550) = any of T459_26683, LOC107870674
  IAA = indole-3-acetic acid
Followed by: step 2

(2) TIRI-IAA-AUX/IAA interaction (Auxin binds TIR1 and Aux/IAA)
Inputs: IAA + AUX/IAA protein + TIR1/AFB like
Outputs: TIR1-IAA-AUX/IAA complex
Compartment: nucleoplasm
Where:
  AUX/IAA protein = any of Homologues of IAA/AUX (LOC_Os06g22870), Homologues of OsIAA10 - Auxin-responsive Aux/IAA gene family member (LOC_OS02G57250), Homologues of OsIAA11, Homologues of OsIAA13, Homologues of OsIAA17 - Auxin-responsive Aux/IAA gene family member (LOC_OS05G14180), T459_11034
  Homologues of IAA/AUX (LOC_Os06g22870) = any of T459_10904, T459_35250, T459_24199
  Homologues of OsIAA10 - Auxin-responsive Aux/IAA gene family member (LOC_OS02G57250) = any of T459_31173, T459_23619
  Homologues of OsIAA11 = any of LOC107875190, LOC107864636
  Homologues of OsIAA13 = any of LOC107875190, T459_16712, LOC107864636
  Homologues of OsIAA17 - Auxin-responsive Aux/IAA gene family member (LOC_OS05G14180) = any of T459_10904, T459_35250, T459_24199
  TIR1/AFB like = any of T459_12764, Homologues of TIR1, T459_07210
  Homologues of TIR1 = any of T459_32911, T459_15914, T459_08369, LOC107875214, T459_35351, T459_15901, T459_15750, T459_34429
  TIR1-IAA-AUX/IAA complex = complex of AUX/IAA protein, TIR1/AFB like, IAA
Followed by: step 3

(3) Ubiquitination and degradation of AUX/IAA
Inputs: TIR1-IAA-AUX/IAA complex
Compartment: nucleoplasm

(4) ARF inactivation by AUX/IAA
Inputs: ARF + AUX/IAA protein
Outputs: AUX/IAA-ARF complex
Compartment: nucleoplasm
Where:
  ARF = any of Homologues of ARF (LOC_Os11g32110), Homologues of ARF (LOC_Os10g33940), Homologues of ARF (LOC_Os06g46410), LOC107878007, T459_05103, T459_12007, Homologues of ARF12, LOC107866931, Homologues of auxin response factor (LOC_OS01G70270), T459_32502
  Homologues of ARF (LOC_Os11g32110) = any of T459_30408, T459_10680
  Homologues of ARF (LOC_Os10g33940) = any of LOC107843081, LOC107843346, T459_28768, T459_18186
  Homologues of ARF (LOC_Os06g46410) = any of LOC107856233, T459_24047
  Homologues of ARF12 = any of T459_04326, T459_11401
  Homologues of auxin response factor (LOC_OS01G70270) = any of T459_30408, T459_10680
  AUX/IAA-ARF complex = complex of ARF, AUX/IAA protein

(5) Clathrin-mediated endocytosis of PIN protein
Inputs: PIN [plasma membrane]
Outputs: PIN protein [endosome]
Where:
  PIN = any of LOC107862230, Homologues of PIN 1b (LOC_OS11G04190), Homologues of PIN 3a (LOC_OS01G45550)

Members (39): LOC107843081, LOC107843346, LOC107843769, LOC107844003, LOC107856233, LOC107862230, LOC107864636, LOC107866931, LOC107870674, LOC107875190, LOC107875214, LOC107878007, T459_04326, T459_05103, T459_07210, T459_08369, T459_10680, T459_10904, T459_11034, T459_11401, T459_12007, T459_12764, T459_15750, T459_15901, T459_15914, T459_16712, T459_18186, T459_23619, T459_24047, T459_24199, T459_26683, T459_28768, T459_30408, T459_31173, T459_32502, T459_32911, T459_34429, T459_35250, T459_35351

Pathway: Auxin signalling
Plant Reactome R-CAN-5608118; GO: auxin-activated signaling pathway (GO:0009734)

Parent pathway: Hormone signaling, transport, and metabolism; Regulation of seed size